Organism: Paralysiella testudinis 26B, genome GCF_016894345.1 (Betaproteobacteria); 7 of 8 orthologous groups of one pathway present.

- Zwf, Glucose-6-phosphate dehydrogenase (COG0364; EC 1.1.1.49): JQU52_RS06130 (WP_230340250.1, 486 aa)
  D-glucose 6-phosphate + NADP(+) = 6-phospho-D-glucono-1,5-lactone + NADPH + H(+)
- Pgl, 6-phosphogluconolactonase (COG0363; EC 3.1.1.31): JQU52_RS06135 (WP_230340251.1, 236 aa)
  6-phospho-D-glucono-1,5-lactone + H2O = 6-phospho-D-gluconate + H(+)
- Gnd, 6-phosphogluconate dehydrogenase (COG0362; EC 1.1.1.44): JQU52_RS03075 (WP_230339695.1, 484 aa)
  6-phospho-D-gluconate + NADP(+) = D-ribulose 5-phosphate + CO2 + NADPH
- Rpe, Ribulose-5-phosphate 3-epimerase (COG0036; EC 5.1.3.1): JQU52_RS13370 (WP_230338960.1, 228 aa)
  D-ribulose 5-phosphate = D-xylulose 5-phosphate
- RpiA, Ribose 5-phosphate isomerase A (COG0120; EC 5.3.1.6): JQU52_RS06160 (WP_230340256.1, 221 aa)
  aldehydo-D-ribose 5-phosphate = D-ribulose 5-phosphate
- TktA, Transketolase (COG0021; EC 2.2.1.1): JQU52_RS09965 (WP_230338337.1, 660 aa)
  D-sedoheptulose 7-phosphate + D-glyceraldehyde 3-phosphate = aldehydo-D-ribose 5-phosphate + D-xylulose 5-phosphate
- TalB, Transaldolase (COG0176; EC 2.2.1.2): JQU52_RS00560 (WP_230339271.1, 352 aa)
  D-sedoheptulose 7-phosphate + D-glyceraldehyde 3-phosphate = D-erythrose 4-phosphate + beta-D-fructose 6-phosphate
Not found in this genome: RpiB (COG0698)

Pathway or system: Pentose phosphate pathway.
